Protein modification > phosphorylation > protein serine/threonine phosphatase superfamily
Brachypodium distachyon, MapMan bin assignment (PLAZA 5.0)

Identifier: 18.4.25
Parent bin: Protein modification > phosphorylation
Child terms with annotated genes: Protein modification > phosphorylation > protein serine/threonine phosphatase superfamily > PPP Fe-Zn-dependent phosphatase families (44); Protein modification > phosphorylation > protein serine/threonine phosphatase superfamily > PPM/PP2C Mn/Mg-dependent phosphatase families (63)

Protein modification > phosphorylation > protein serine/threonine phosphatase superfamily > PPP Fe-Zn-dependent phosphatase families (44):
Bradi4g03911, LOC100821631, LOC100821792, LOC100821821, LOC100822417, LOC100823467, LOC100823841, LOC100824191, LOC100825585, LOC100826549, LOC100827231, LOC100827255, LOC100827362, LOC100827818, LOC100829134, LOC100829304, LOC100829341, LOC100829796, LOC100830600, LOC100830667, LOC100831472, LOC100832862, LOC100833690, LOC100834746, LOC100835234,
LOC100836069, LOC100836219, LOC100837402, LOC100837992, LOC100838096, LOC100838896, LOC100839164, LOC100839320, LOC100839377, LOC100839636, LOC100840638, LOC100841168, LOC100841528, LOC100842133, LOC100842638, LOC100843760, LOC100844608, LOC100845308, LOC100846752

Protein modification > phosphorylation > protein serine/threonine phosphatase superfamily > PPM/PP2C Mn/Mg-dependent phosphatase families (63):
Bradi1g02920 Bradi1g26287 Bradi4g28098 Bradi5g08830 Bradi5g11980 LOC100820883 LOC100820948 LOC100822279 LOC100822721 LOC100823766 LOC100824771 LOC100826754 LOC100826778 LOC100826842 LOC100827416 LOC100827941 LOC100829147 LOC100829318 LOC100829555 LOC100830046 LOC100830132 LOC100830326 LOC100830354 LOC100830459 LOC100830931
LOC100830937 LOC100831153 LOC100831218 LOC100831557 LOC100831620 LOC100832067 LOC100832137 LOC100832371 LOC100832424 LOC100833036 LOC100833402 LOC100834162 LOC100834384 LOC100835221 LOC100835228 LOC100835533 LOC100837168 LOC100837289 LOC100837804 LOC100837967 LOC100838263 LOC100838530 LOC100839414 LOC100840499 LOC100840555
LOC100841199 LOC100842406 LOC100842489 LOC100843535 LOC100843837 LOC100844270 LOC100844680 LOC100844811 LOC100846189 LOC100846451 LOC100846587 LOC100846802 LOC100846902
